Adenosylcobalamin biosynthesis in Anaerolinea thermophila UNI-1

Class: Cofactor biosynthesis. Proteins placed by automatic annotation (unreviewed entries).

Sub-pathway: adenosylcobalamin from cob(II)yrinate a,c-diamide
Step 2 of 7: corrinoid adenosyltransferase (EC 2.5.1.17). Genes: ANT_11280 (E8N3Z8)
  2 cob(II)alamin + reduced [electron-transfer flavoprotein] + 2 ATP = 2 adenosylcob(III)alamin + 2 triphosphate + oxidized [electron-transfer flavoprotein] + 3 H(+) [RHEA:28671]
  2 cob(II)yrinate a,c diamide + reduced [electron-transfer flavoprotein] + 2 ATP = 2 adenosylcob(III)yrinate a,c-diamide + 2 triphosphate + oxidized [electron-transfer flavoprotein] + 3 H(+) [RHEA:11528]
